Pathway: Pentose phosphate pathway - Candidatus Moanibacter tarae
KEGG pathway mtar00030
Organism: Candidatus Moanibacter tarae (Prokaryotes > Bacteria > Verrucomicrobiota > Moanibacter)
The steps and any description are KEGG's general ones. This genome's genes are matched to them by orthology.
Class: Metabolism > Carbohydrate metabolism

[Pentose phosphate pathway (Pentose phosphate cycle) (module M00004, complete in this genome)]
1. beta-D-Glucose 6-phosphate => D-Glucono-1,5-lactone 6-phosphate. beta-D-Glucose 6-phosphate + NAD+ <=> D-Glucono-1,5-lactone 6-phosphate + NADH + H+ (R10907, EC 1.1.1.388). Catalysed by NAD+ dependent glucose-6-phosphate dehydrogenase: udh_1 (DF168_00247).
2. D-Glucono-1,5-lactone 6-phosphate => 6-Phospho-D-gluconate. D-Glucono-1,5-lactone 6-phosphate + H2O <=> 6-Phospho-D-gluconate (R02035, EC 3.1.1.31). Catalysed by 6-phosphogluconolactonase: pgl_1 (DF168_00299), pgl_2 (DF168_00732), pgl_3 (DF168_00941), pgl_4 (DF168_00966), pgl_5 (DF168_01207), pgl_6 (DF168_01748).
3. 6-Phospho-D-gluconate => D-Ribulose 5-phosphate. 6-Phospho-D-gluconate + NADP+ <=> D-Ribulose 5-phosphate + CO2 + NADPH + H+ (R01528, EC 1.1.1.44). Catalysed by 6-phosphogluconate dehydrogenase: gndA (DF168_01990). Alternatively: 6-Phospho-D-gluconate + NAD+ <=> D-Ribulose 5-phosphate + CO2 + NADH + H+ (R10221, EC 1.1.1.343). Catalysed by 6-phosphogluconate dehydrogenase: gndA.
4. D-Ribulose 5-phosphate <=> D-Xylulose 5-phosphate (R01529, EC 5.1.3.1). Catalysed by ribulose-phosphate 3-epimerase: rpe (DF168_01863).
5. From the product of step 3: D-Ribulose 5-phosphate <=> D-Ribose 5-phosphate. D-Ribose 5-phosphate <=> D-Ribulose 5-phosphate (R01056, EC 5.3.1.6). Catalysed by ribose 5-phosphate isomerase B: rpiB (DF168_01479).
6. D-Ribose 5-phosphate + D-Xylulose 5-phosphate <=> Sedoheptulose 7-phosphate + D-Glyceraldehyde 3-phosphate. Sedoheptulose 7-phosphate + D-Glyceraldehyde 3-phosphate <=> D-Ribose 5-phosphate + D-Xylulose 5-phosphate (R01641, EC 2.2.1.1). Catalysed by transketolase: DF168_01807.
7. Sedoheptulose 7-phosphate + D-Glyceraldehyde 3-phosphate <=> D-Erythrose 4-phosphate + D-Fructose 6-phosphate (R08575, EC 2.2.1.2). Catalysed by transaldolase: tal (DF168_01300).
8. D-Erythrose 4-phosphate + D-Xylulose 5-phosphate <=> D-Fructose 6-phosphate + D-Glyceraldehyde 3-phosphate. D-Fructose 6-phosphate + D-Glyceraldehyde 3-phosphate <=> D-Erythrose 4-phosphate + D-Xylulose 5-phosphate (R01067, EC 2.2.1.1). Catalysed by transketolase: DF168_01807.
9. D-Fructose 6-phosphate <=> alpha-D-Glucose 6-phosphate. alpha-D-Glucose 6-phosphate <=> D-Fructose 6-phosphate (R13199, EC 5.3.1.9). Catalysed by glucose-6-phosphate isomerase: pgi (DF168_01714); glucose-6-phosphate isomerase, archaeal: pgiA (DF168_02228).
10. alpha-D-Glucose 6-phosphate <=> beta-D-Glucose 6-phosphate (R02739, EC 5.3.1.9). Catalysed by glucose-6-phosphate isomerase: pgi; glucose-6-phosphate isomerase, archaeal: pgiA.

[Further reactions]
D-Fructose 6-phosphate => D-Fructose 1,6-bisphosphate. ATP + D-Fructose 6-phosphate <=> ADP + D-Fructose 1,6-bisphosphate (R00756, EC 2.7.1.11). Catalysed by ATP-dependent phosphofructokinase / diphosphate-dependent phosphofructokinase: pfp (DF168_02031).
D-Fructose 1,6-bisphosphate <=> D-Glyceraldehyde 3-phosphate. D-Fructose 1,6-bisphosphate <=> Glycerone phosphate + D-Glyceraldehyde 3-phosphate (R01068, EC 4.1.2.13). Catalysed by fructose-bisphosphate aldolase, class I: fda (DF168_01138).
2-Dehydro-3-deoxy-6-phospho-D-gluconate <=> D-Glyceraldehyde 3-phosphate + Pyruvate (R05605, EC 4.1.2.14). Catalysed by 2-dehydro-3-deoxyphosphogluconate aldolase / (4S)-4-hydroxy-2-oxoglutarate aldolase: eda (DF168_01488).
D-Ribose 5-phosphate <=> 5-Phospho-alpha-D-ribose 1-diphosphate. ATP + D-Ribose 5-phosphate <=> AMP + 5-Phospho-alpha-D-ribose 1-diphosphate (R01049, EC 2.7.6.1). Catalysed by ribose-phosphate pyrophosphokinase: prs (DF168_02225).
2-Dehydro-3-deoxy-D-gluconate => 2-Dehydro-3-deoxy-6-phospho-D-gluconate. ATP + 2-Dehydro-3-deoxy-D-gluconate <=> ADP + 2-Dehydro-3-deoxy-6-phospho-D-gluconate (R01541, EC 2.7.1.45). Catalysed by 2-dehydro-3-deoxygluconokinase: kdgK_1 (DF168_00458), kdgK_2 (DF168_01248).
D-Fructose 6-phosphate <=> D-Fructose 1,6-bisphosphate. Diphosphate + D-Fructose 6-phosphate <=> Orthophosphate + D-Fructose 1,6-bisphosphate (R00764, EC 2.7.1.90). Catalysed by ATP-dependent phosphofructokinase / diphosphate-dependent phosphofructokinase: pfp.
alpha-D-Glucose 6-phosphate <=> beta-D-Fructose 6-phosphate (R02740, EC 5.3.1.9). Catalysed by glucose-6-phosphate isomerase: pgi; glucose-6-phosphate isomerase, archaeal: pgiA.
D-Glucono-1,5-lactone => D-Gluconic acid. D-Glucono-1,5-lactone + H2O <=> D-Gluconic acid (R01519, EC 3.1.1.17). Catalysed by gluconolactonase: gnl_1 (DF168_00621), gnl_2 (DF168_00793).
D-Ribose <=> D-Ribose 5-phosphate. ATP + D-Ribose <=> ADP + D-Ribose 5-phosphate (R01051, EC 2.7.1.15). Catalysed by ribokinase: rbsK_rbiA_1 (DF168_01012), rbsK_rbiA_2 (DF168_01758).
alpha-D-Ribose 1-phosphate <=> D-Ribose 5-phosphate (R01057, EC 5.4.2.2). Catalysed by phosphoglucomutase: pgcA (DF168_02156).
beta-D-Glucose <=> D-Glucono-1,5-lactone. beta-D-Glucose + NAD+ <=> D-Glucono-1,5-lactone + NADH + H+ (R01520, EC 1.1.1.47). Catalysed by glucose 1-dehydrogenase: fabG_13 (DF168_01564).
beta-D-Glucose <=> D-Glucono-1,5-lactone. beta-D-Glucose + NADP+ <=> D-Glucono-1,5-lactone + NADPH + H+ (R01521, EC 1.1.1.47). Catalysed by glucose 1-dehydrogenase: fabG_13.
Deoxyribose <=> 2-Deoxy-D-ribose 5-phosphate. 2-Deoxy-D-ribose 5-phosphate + ADP <=> Deoxyribose + ATP (R02750, EC 2.7.1.15). Catalysed by ribokinase: rbsK_rbiA_1, rbsK_rbiA_2.

[Modules complete in this genome]
Pentose phosphate pathway (Pentose phosphate cycle) (M00004)
PRPP biosynthesis, ribose-5P => PRPP (M00005)
Pentose phosphate pathway, oxidative phase, glucose-6P => ribulose-5P (M00006)
Pentose phosphate pathway, non-oxidative phase, fructose-6P => ribose-5P (M00007)
